A KEGG organism pathway
Organism: Glutamicibacter ectropisis (Prokaryotes > Bacteria > Actinomycetota > Glutamicibacter)
Projected from a reference pathway through KEGG orthologs, so not all of it need apply to this organism.
Only part of this genome's gene assignments is listed here.

Reactions:
  D-Arginine => D-Ornithine. D-Arginine + H2O <=> D-Ornithine + Urea (R02458, EC 3.5.3.10). Catalysed by guanidinobutyrase / D-arginase: speB (QMQ05_02945).
  L-Alanine <=> D-Alanine (R00401, EC 5.1.1.1). Catalysed by alanine racemase: alr (QMQ05_11410).
  D-Glutamine => D-Glutamate. D-Glutamine + H2O <=> D-Glutamate + Ammonia (R01579, EC 3.5.1.2). Catalysed by glutaminase: glsA (QMQ05_14700); phosphoribosylformylglycinamidine synthase subunit PurQ / glutaminase: purQ (QMQ05_01760).
  D-Glutamate => UDP-N-acetylmuramoyl-L-alanyl-D-glutamate. ATP + UDP-N-acetylmuramoyl-L-alanine + D-Glutamate <=> ADP + Orthophosphate + UDP-N-acetylmuramoyl-L-alanyl-D-glutamate (R02783, EC 6.3.2.9). Catalysed by UDP-N-acetylmuramoylalanine--D-glutamate ligase: murD (QMQ05_10170).
  L-Glutamate <=> D-Glutamate (R00260, EC 5.1.1.3). Catalysed by glutamate racemase: murI (QMQ05_06250).
  LL-2,6-Diaminoheptanedioate <=> meso-2,6-Diaminoheptanedioate (R02735, EC 5.1.1.7). Catalysed by diaminopimelate epimerase: dapF (QMQ05_05090).
  meso-2,6-Diaminoheptanedioate => L-Lysine. meso-2,6-Diaminoheptanedioate <=> L-Lysine + CO2 (R00451, EC 4.1.1.20). Catalysed by diaminopimelate decarboxylase: lysA (QMQ05_06070).

This pathway is D-Amino acid metabolism - Glutamicibacter ectropisis.
KEGG pathway gey00470
Class: Metabolism > Metabolism of other amino acids
